A KEGG organism pathway
Organism: Serinus canaria (common canary) (Eukaryotes > Animals > Birds > Passeriformes)
Derived from the reference map by orthology, which does not show that the pathway is active here.

[Reactions]
- L-Cysteine => 3-Sulfino-L-alanine. L-Cysteine + Oxygen <=> 3-Sulfino-L-alanine (R00893, EC 1.13.11.20). Catalysed by cysteine dioxygenase: CDO1 (103821490).
- L-Cysteate => Taurine. L-Cysteate <=> Taurine + CO2 (R01682, EC 4.1.1.15, 4.1.1.29). Catalysed by glutamate decarboxylase: GAD2 (103812765), GAD1 (103814425); sulfinoalanine decarboxylase / aspartate 1-decarboxylase: GADL1 (103812944), CSAD (103823861).
- Taurine => 5-L-Glutamyl-taurine. (5-L-Glutamyl)-peptide + Taurine <=> Peptide + 5-L-Glutamyl-taurine (R01687, EC 2.3.2.2). Catalysed by gamma-glutamyltranspeptidase / glutathione hydrolase: GGT7 (103823662); gamma-glutamyltranspeptidase / glutathione hydrolase / leukotriene-C4 hydrolase: GGT5 (103818008), GGT1 (103818010).
- Taurine => Taurocholate. Choloyl-CoA + Taurine <=> CoA + Taurocholate (R03720, EC 2.3.1.65). Catalysed by bile acid-CoA:amino acid N-acyltransferase: 103822142.
- 3-Sulfino-L-alanine => Hypotaurine. 3-Sulfino-L-alanine <=> Hypotaurine + CO2 (R02466, EC 4.1.1.15, 4.1.1.29). Catalysed by glutamate decarboxylase: GAD2, GAD1; sulfinoalanine decarboxylase / aspartate 1-decarboxylase: GADL1, CSAD.
- Hypotaurine => Taurine. Hypotaurine + NADPH + H+ + Oxygen <=> Taurine + NADP+ + H2O (R12959, EC 1.8.1.-). Catalysed by dimethylaniline monooxygenase (N-oxide forming) / hypotaurine monooxygenase: FMO1 (103823405), 103823406, 103824686, FMO5 (103824687).

[Compounds on the reference map, across all species]
Pyruvate; Acetyl-CoA; L-Glutamate; 2-Oxoglutarate; Acetate; L-Alanine; Acetaldehyde; Sulfite; L-Cysteine; Acetyl phosphate; Taurine; L-Cysteate; Hypotaurine; Sulfoacetaldehyde; 3-Sulfino-L-alanine; Cysteamine; Taurocyamine; N-Phosphotaurocyamine; Taurocholate; 2-Hydroxyethanesulfonate; 5-L-Glutamyl-taurine; Aminoacetaldehyde; Sulfoacetate; Sulfoacetyl-CoA

This pathway is Taurine and hypotaurine metabolism - Serinus canaria (common canary).
KEGG pathway scan00430
Class: Metabolism > Metabolism of other amino acids

[Related pathways]
- Cysteine and methionine metabolism; Glutathione metabolism; Pyruvate metabolism; Sulfur metabolism
